# Carbohydrate metabolism > starch metabolism > degradation > dephosphorylation > phosphoglucan phosphatase (SEX4)

Organism: Miscanthus sinensis
Source: MapMan bin assignment (PLAZA 5.0)

Genes assigned to this bin (3):
- Misin01G515100
- Misin02G511300
- MisinT200600

Identifier: 3.2.3.2.1
Parent bin: Carbohydrate metabolism > starch metabolism > degradation > dephosphorylation
